EMBL GEMs Deinococcus maricopensis DSM 21211: Anaplerotic Reactions
Organism: Deinococcus maricopensis DSM 21211
7 reactions and 8 genes.
The model file names no subsystems; reactions are grouped by the subsystem or pathway that their identifiers have in BiGG, VMH, KEGG or MetaCyc, so a group may be only a fragment of its pathway.

1. Isocitrate lyase, EC 4.1.3.1
   Isocitrate => Glyoxylate + Succinate  (cytosol)
   Genes: WP_013556418.1

2. Malate synthase, EC 2.3.3.9
   Acetyl-CoA + Glyoxylate + H2O => CoA + H+ + L-Malate  (cytosol)
   Genes: WP_013556419.1

3. Malic enzyme (NAD), EC 1.1.1.39
   L-Malate + NAD+ => CO2 + NADH + Pyruvate  (cytosol)
   Genes: WP_013556286.1

4. Inorganic diphosphatase, EC 3.6.1.1
   H2O + Diphosphate => H+ + 2 Phosphate  (cytosol)
   Genes: WP_013555720.1 or WP_013558094.1 or WP_013558333.1

5. Inorganic triphosphatase, EC 3.6.1.25
   H2O + Inorganic triphosphate => H+ + Phosphate + Diphosphate  (cytosol)
   Genes: WP_013558094.1 or WP_013558333.1

6. Phosphoenolpyruvate carboxylase, EC 4.1.1.31
   CO2 + H2O + Phosphoenolpyruvate => H+ + Oxaloacetate + Phosphate  (cytosol)
   Genes: WP_013557221.1

7. Phosphoenolpyruvate carboxykinase, EC 4.1.1.49
   ATP + Oxaloacetate => ADP + CO2 + Phosphoenolpyruvate  (cytosol)
   Genes: WP_013556951.1

Genes: WP_013556418.1, WP_013556419.1, WP_013556286.1, WP_013555720.1, WP_013558094.1, WP_013558333.1, WP_013557221.1, WP_013556951.1